Organism: Esox lucius. Proteins placed by automatic annotation (unreviewed entries).

Member: NAD(P)H oxidase (H2O2-forming) (EC 1.6.3.1). Genes: ENSELUG00000005148.3 (A0A6Q2X0W6)
  NADPH + O2 + H(+) = H2O2 + NADP(+) [RHEA:11260]
  NADH + O2 + H(+) = H2O2 + NAD(+) [RHEA:11264]
Member: NAD(P)H oxidase (H2O2-forming) (EC 1.6.3.1). Genes: ENSELUG00000005148.3 (A0A3P8XH77)
  NADH + O2 + H(+) = H2O2 + NAD(+) [RHEA:11264]
  NADPH + O2 + H(+) = H2O2 + NADP(+) [RHEA:11260]

Pathway: thyroid hormone biosynthesis (hormone biosynthesis) in Esox lucius.
